IMP biosynthesis via salvage pathway in Planococcus maritimus

Class: Purine metabolism. Proteins placed by automatic annotation (unreviewed entries).

Sub-pathway: IMP from hypoxanthine
Step 1 of 1: hypoxanthine phosphoribosyltransferase (EC 2.4.2.8). Genes: hpt (H1Q58_00335, A0A7D7QVI3)
  IMP + diphosphate = hypoxanthine + 5-phospho-alpha-D-ribose 1-diphosphate [RHEA:17973]
  GMP + diphosphate = guanine + 5-phospho-alpha-D-ribose 1-diphosphate [RHEA:25424]
